Photodynamic therapy-induced NF-kB survival signaling
Sus scrofa pathway, WikiPathways WP3617
This pathway was inferred from Homo sapiens pathway WP3617.gpml (WP3617_r137121) with a 90.0% conversion rate.
Classified as: altered regulatory pathway; cancer

Photodynamic therapy may induce a pro-inflammatory and angiogenic response mediated by NF-κB.


Proteins on this pathway have targeted assays available via the CPTAC Assay Portal.

How the pathway is wired:
- (TNF, TNFRSF1A) -> TRAF6
- TRAF6 -> CHUK
- CHUK -| IKBKB
- IKBKB -| (NFKB1, RELA, REL, NFKB2, RELB)
- (NFKB1, RELA, REL, NFKB2, RELB) -> (NFKB1, RELA, REL, NFKB2, RELB)
- (NFKB1, RELA, REL, NFKB2, RELB) -> Proliferation (VEGFA, CCND1)
- (NFKB1, RELA, REL, NFKB2, RELB) -> Inflammation (CSF2, CXCL8, IL6, IL1B, IL1A, IL2, TNF, PTGS2, ICAM1, VCAM1, CXCL2, CD40LG, SELE)
- (NFKB1, RELA, REL, NFKB2, RELB) -> Angiogenesis (MMP3 (MMP1), MMP9, VEGFA, MMP2, MMP1, PTGS2)
- (NFKB1, RELA, REL, NFKB2, RELB) -> Survival (PTGS2, CFLAR, BIRC2, BIRC5, BIRC3 (LOC100622590), BCL2A1, BCL2L2)
- (ROS, Hypoxia) -| EGLN2
- (ROS, Hypoxia) -> CHUK
- EGLN2 -| CHUK

Members (34): CSF2, CXCL8, IL6, IL1B, IL1A, IL2, VEGFA, CCND1, TNF, EGLN2, IKBKB, CHUK, NFKB1, RELA, REL, NFKB2, TRAF6, PTGS2, ICAM1, VCAM1, CXCL2, CD40LG, SELE, TNFRSF1A, RELB, CFLAR, BIRC2, BIRC5, LOC100622590, BCL2A1, BCL2L2, MMP1, MMP9, MMP2

Compounds: ROS

Diagram labels: Gene transcription
References:
- Weijer R et al. (2015) Low-power photodynamic therapy induces survival signaling in perihilar cholangiocarcinoma cells. BMC Cancer. PMID 26705830
- Broekgaarden M et al. (2015) Tumor cell survival pathways activated by photodynamic therapy: a molecular basis for pharmacological inhibition strategies. Cancer Metastasis Rev. PMID 26516076